One subsystem of Path2Models BMID000000140574, a genome-scale metabolic model of Acidovorax sp. (strain JS42): 1 reaction and 1 gene.
The model assigns no subsystems; reactions are grouped by the KEGG pathway of their KEGG reaction, so a group may be only a fragment of its pathway. Arrows are two-way because the pipeline did not curate directions.

1. delta2-isopentenyl-diphosphate:tRNA isopentenyltransferase, EC 2.5.1.75, 2.5.1.8
   Dimethylallyl diphosphate + polynucleotide ⇌ diphosphate(3-) + tRNA containing 6-isopentenyladenosine  (intracellular)
   Genes: Ajs_3111

Subsystem: Zeatin biosynthesis